Fatty acid biosynthesis in Baryphthengus martii

Class: Lipid metabolism. Proteins placed by automatic annotation (unreviewed entries).

Member: 3-hydroxyacyl-[acyl-carrier-protein] dehydratase (EC 4.2.1.59); 3-oxoacyl-[acyl-carrier-protein] reductase (EC 1.1.1.100); beta-ketoacyl-[acyl-carrier-protein] synthase I (EC 2.3.1.41); [acyl-carrier-protein] S-malonyltransferase (EC 2.3.1.39); enoyl-[acyl-carrier-protein] reductase (NADPH, Re-specific) (EC 1.3.1.39); enoyl-[acyl-carrier-protein] reductase (EC 1.3.1.104); oleoyl-[acyl-carrier-protein] hydrolase (EC 3.1.2.14); [acyl-carrier-protein] S-acetyltransferase (EC 2.3.1.38). Genes: Fasn (BARMAR_R06003, A0A7K9E9L5)
  a (3R)-hydroxyacyl-[ACP] = a (2E)-enoyl-[ACP] + H2O [RHEA:13097]
  (3R)-hydroxydecanoyl-[ACP] = (2E)-decenoyl-[ACP] + H2O [RHEA:41860]
  a (3R)-hydroxyacyl-[ACP] + NADP(+) = a 3-oxoacyl-[ACP] + NADPH + H(+) [RHEA:17397]
  a fatty acyl-[ACP] + malonyl-[ACP] + H(+) = a 3-oxoacyl-[ACP] + holo-[ACP] + CO2 [RHEA:22836]
  holo-[ACP] + malonyl-CoA = malonyl-[ACP] + CoA [RHEA:41792]
  hexanoyl-[ACP] + malonyl-[ACP] + H(+) = 3-oxooctanoyl-[ACP] + holo-[ACP] + CO2 [RHEA:41836]
  tetradecanoyl-[ACP] + malonyl-[ACP] + H(+) = 3-oxohexadecanoyl-[ACP] + holo-[ACP] + CO2 [RHEA:41900]
  dodecanoyl-[ACP] + malonyl-[ACP] + H(+) = 3-oxotetradecanoyl-[ACP] + holo-[ACP] + CO2 [RHEA:41884]
  decanoyl-[ACP] + malonyl-[ACP] + H(+) = 3-oxododecanoyl-[ACP] + holo-[ACP] + CO2 [RHEA:41868]
  octanoyl-[ACP] + malonyl-[ACP] + H(+) = 3-oxodecanoyl-[ACP] + holo-[ACP] + CO2 [RHEA:41852]
  butanoyl-[ACP] + malonyl-[ACP] + H(+) = 3-oxohexanoyl-[ACP] + holo-[ACP] + CO2 [RHEA:41820]
  a 2,3-saturated acyl-[ACP] + NADP(+) = a (2E)-enoyl-[ACP] + NADPH + H(+) [RHEA:22564]
  (3R)-hydroxyhexadecanoyl-[ACP] = (2E)-hexadecenoyl-[ACP] + H2O [RHEA:41908]
  3-oxooctanoyl-[ACP] + NADPH + H(+) = (3R)-hydroxyoctanoyl-[ACP] + NADP(+) [RHEA:41840]
  (3R)-hydroxyhexanoyl-[ACP] = (2E)-hexenoyl-[ACP] + H2O [RHEA:41828]
  3-oxodecanoyl-[ACP] + NADPH + H(+) = (3R)-hydroxydecanoyl-[ACP] + NADP(+) [RHEA:41856]
  (3R)-hydroxyoctanoyl-[ACP] = (2E)-octenoyl-[ACP] + H2O [RHEA:41844]
  3-oxohexadecanoyl-[ACP] + NADPH + H(+) = (3R)-hydroxyhexadecanoyl-[ACP] + NADP(+) [RHEA:41904]
  (3R)-hydroxytetradecanoyl-[ACP] = (2E)-tetradecenoyl-[ACP] + H2O [RHEA:41892]
  3-oxobutanoyl-[ACP] + NADPH + H(+) = (3R)-hydroxybutanoyl-[ACP] + NADP(+) [RHEA:41804]
  (2E)-butenoyl-[ACP] + NADPH + H(+) = butanoyl-[ACP] + NADP(+) [RHEA:41812]
  (3R)-hydroxybutanoyl-[ACP] = (2E)-butenoyl-[ACP] + H2O [RHEA:41808]
  3-oxohexanoyl-[ACP] + NADPH + H(+) = (3R)-hydroxyhexanoyl-[ACP] + NADP(+) [RHEA:41824]
  hexadecanoyl-[ACP] + malonyl-[ACP] + H(+) = 3-oxooctadecanoyl-[ACP] + holo-[ACP] + CO2 [RHEA:41916]
  (3R)-hydroxydodecanoyl-[ACP] = (2E)-dodecenoyl-[ACP] + H2O [RHEA:41876]
  (2E)-hexenoyl-[ACP] + NADPH + H(+) = hexanoyl-[ACP] + NADP(+) [RHEA:41832]
  (2E)-hexadecenoyl-[ACP] + NADPH + H(+) = hexadecanoyl-[ACP] + NADP(+) [RHEA:41912]
  tetradecanoyl-[ACP] + H2O = tetradecanoate + holo-[ACP] + H(+) [RHEA:30123]
  (2E)-octadecenoyl-[ACP] + NADPH + H(+) = octadecanoyl-[ACP] + NADP(+) [RHEA:41928]
  3-oxooctadecanoyl-[ACP] + NADPH + H(+) = (3R)-hydroxyoctadecanoyl-[ACP] + NADP(+) [RHEA:41920]
  hexadecanoyl-[ACP] + H2O = hexadecanoate + holo-[ACP] + H(+) [RHEA:41932]
  holo-[ACP] + acetyl-CoA = acetyl-[ACP] + CoA [RHEA:41788]
  (2E)-octenoyl-[ACP] + NADPH + H(+) = octanoyl-[ACP] + NADP(+) [RHEA:41848]
  (3R)-hydroxyoctadecanoyl-[ACP] = (2E)-octadecenoyl-[ACP] + H2O [RHEA:41924]
  (2E)-tetradecenoyl-[ACP] + NADPH + H(+) = tetradecanoyl-[ACP] + NADP(+) [RHEA:41896]
  acetyl-[ACP] + malonyl-[ACP] + H(+) = 3-oxobutanoyl-[ACP] + holo-[ACP] + CO2 [RHEA:41800]
  3-oxotetradecanoyl-[ACP] + NADPH + H(+) = (3R)-hydroxytetradecanoyl-[ACP] + NADP(+) [RHEA:41888]
  (2E)-decenoyl-[ACP] + NADPH + H(+) = decanoyl-[ACP] + NADP(+) [RHEA:41864]
  (2E)-dodecenoyl-[ACP] + NADPH + H(+) = dodecanoyl-[ACP] + NADP(+) [RHEA:41880]
  3-oxododecanoyl-[ACP] + NADPH + H(+) = (3R)-hydroxydodecanoyl-[ACP] + NADP(+) [RHEA:41872]
Member: [acyl-carrier-protein] S-malonyltransferase (EC 2.3.1.39). Genes: Mcat (BARMAR_R09753, A0A7K9EFY6), Rads1 (BARMAR_R03537, A0A7K9ENS8)
  holo-[ACP] + malonyl-CoA = malonyl-[ACP] + CoA [RHEA:41792]
Member: very-long-chain (3R)-3-hydroxyacyl-CoA dehydratase (EC 4.2.1.134). Genes: Hacd1 (BARMAR_R00972, A0A7K9E1S8), Hacd2 (BARMAR_R09256, A0A7K9E1Z4), Hacd3 (BARMAR_R05999, A0A7K9E3Z1)
  a very-long-chain (3R)-3-hydroxyacyl-CoA = a very-long-chain (2E)-enoyl-CoA + H2O [RHEA:45812]
  (3R)-hydroxyhexadecanoyl-CoA = (2E)-hexadecenoyl-CoA + H2O [RHEA:39159]
